Organism: Qingshengfaniella alkalisoli. Proteins placed by automatic annotation (unreviewed entries).

Sub-pathway: D-ribose 5-phosphate from beta-D-ribopyranose
Step 2 of 2: ribokinase (EC 2.7.1.15). Genes: rbsK (FPZ52_10470, A0A5B8IZF7)
  D-ribose + ATP = D-ribose 5-phosphate + ADP + H(+) [RHEA:13697]

Pathway: D-ribose degradation (carbohydrate metabolism) in Qingshengfaniella alkalisoli.
